Organism: Ascochyta lentis. Proteins placed by automatic annotation (unreviewed entries).

Sub-pathway: (4-hydroxyphenyl)pyruvate from prephenate (NADP(+) route)
Step 1 of 1: prephenate dehydrogenase (NADP(+)) (EC 1.3.1.13). Genes: EKO04_005097 (A0A8H7MHU1)
  prephenate + NADP(+) = 3-(4-hydroxyphenyl)pyruvate + CO2 + NADPH [RHEA:21640]

Pathway: L-tyrosine biosynthesis (amino-acid biosynthesis) in Ascochyta lentis.
